Disease: spinal muscular atrophy, Jokela type
Species: Mus musculus
Database: Rat Genome Database disease ontology annotations
Description: A spinal muscular atrophy that is characterized by adult-onset of muscle cramps and fasciculations affecting the proximal and distal muscles of the upper and lower limbs and that has material basis in heterozygous mutation in the CHCHD10 gene on chromosome 22q11.
Identifier: DOID:0081356
Synonyms: SMAJ
Parent terms: is a autosomal dominant disease; is a spinal muscular atrophy
Evidence codes: ISO sequence orthology

Genes annotated directly (1):
- Chchd10 (coiled-coil-helix-coiled-coil-helix domain containing 10): ISO from OMIM; ISO from ClinVar PMID:25113787
